Pathway: DNA replication - Pseudoduganella umbonata
KEGG pathway mum03030
Organism: Pseudoduganella umbonata (Prokaryotes > Bacteria > Betaproteobacteria > Pseudoduganella)
Genes are placed on KEGG's reference pathway by orthology. The organism may not use every step.
Class: Genetic Information Processing > Replication and repair

Genes
* FCL38_04670: 3'-5' exonuclease [K02342; EC 2.7.7.7]
* dnaQ (FCL38_05230): DNA polymerase III subunit epsilon [K02342; EC 2.7.7.7]
* dnaE (FCL38_15505): DNA polymerase III subunit alpha [K02337; EC 2.7.7.7]
* FCL38_29090: DNA polymerase III subunit gamma/tau [K02343; EC 2.7.7.7]
* FCL38_04820: DNA polymerase III subunit delta' [K02341; EC 2.7.7.7]
* FCL38_18035: DNA polymerase III subunit delta [K02340; EC 2.7.7.7]
* FCL38_14830: DNA polymerase III subunit chi [K02339; EC 2.7.7.7]
* FCL38_18865: DNA polymerase III subunit beta [K02338; EC 2.7.7.7]
* FCL38_13225: replicative DNA helicase [K02314; EC 5.6.2.3]
* FCL38_15810: DNA primase [K02316; EC 2.7.7.101]
* ssb (FCL38_19485): single-stranded DNA-binding protein [K03111]
* FCL38_02995: ribonuclease HI family protein [K03469; EC 3.1.26.4]
* rnhA (FCL38_05235): ribonuclease HI [K03469; EC 3.1.26.4]
* rnhB (FCL38_08710): ribonuclease HII [K03470; EC 3.1.26.4]
* polA (FCL38_25145): DNA polymerase I [K02335; EC 2.7.7.7]
* ligA (FCL38_08840): NAD-dependent DNA ligase LigA [K01972; EC 6.5.1.2]
